# Methane metabolism - Plantibacter flavus
KEGG pathway pflu00680
Organism: Plantibacter flavus (Prokaryotes > Bacteria > Actinomycetota > Plantibacter)
Derived from the reference map by orthology, which does not show that the pathway is active here.
Only part of this genome's gene assignments is listed here.
Class: Metabolism > Energy metabolism

Methane is metabolized principally by methanotrophs and methanogens in the global carbon cycle. Methanotrophs consume methane as the only source of carbon, while methanogens produce methane as a metabolic byproduct. Methylotrophs, which are microorganisms that can obtain energy for growth by oxidizing one-carbon compounds, such as methanol and methane, are situated between methanotrophs and methanogens. Methanogens can obtain energy for growth by converting a limited number of substrates to methane under anaerobic conditions. Three types of methanogenic pathways are known: CO2 to methane, methanol to methane, and acetate to methane. Methanogens use 2-mercaptoethanesulfonate (CoM; coenzyme M) as the terminal methyl carrier in methanogenesis and have four enzymes for CoM biosynthesis. Coenzyme B-Coenzyme M heterodisulfide reductase (Hdr), requiring for the final reaction steps of methanogenic pathway, is divided into two types: cytoplasmic HdrABC in most methanogens and membrane-bound HdrED in Methanosarcina species. In methanotrophs and methyltrophs methane is oxidized to form formaldehyde, which is at the diverging point for further oxidation to CO2 for energy source and assimilation for biosynthesis. There are three pathways that convert formaldehyde to C2 or C3 compounds: serine pathway, ribulose monophosphate pathway, and xylulose monophosphate pathway. The first two pathways are found in prokaryotes and the third is found in yeast. As a special case of methylotrophs, various amines can be used as carbon sources in trimethylamine metabolism.

Formaldehyde assimilation, ribulose monophosphate pathway (module M00345, complete in this genome):
1) D-Ribulose 5-phosphate + Formaldehyde <=> D-arabino-Hex-3-ulose 6-phosphate (R05338, EC 4.1.2.43). Catalysed by 3-hexulose-6-phosphate synthase: BWO91_03355.
2) D-arabino-Hex-3-ulose 6-phosphate => D-Fructose 6-phosphate. Reaction R05339.
3) D-Fructose 6-phosphate => D-Fructose 1,6-bisphosphate. ATP + D-Fructose 6-phosphate <=> ADP + D-Fructose 1,6-bisphosphate (R00756, EC 2.7.1.11). Catalysed by ATP-dependent phosphofructokinase / diphosphate-dependent phosphofructokinase: BWO91_12105.
4) D-Fructose 1,6-bisphosphate <=> D-Glyceraldehyde 3-phosphate. D-Fructose 1,6-bisphosphate <=> Glycerone phosphate + D-Glyceraldehyde 3-phosphate (R01068, EC 4.1.2.13). Catalysed by fructose-bisphosphate aldolase, class II: BWO91_07210.

Further reactions:
3-Phospho-D-glycerate => 3-Phosphonooxypyruvate. 3-Phospho-D-glycerate + NAD+ <=> 3-Phosphonooxypyruvate + NADH + H+ (R01513, EC 1.1.1.95). Catalysed by D-3-phosphoglycerate dehydrogenase / 2-oxoglutarate reductase: BWO91_07925.

Modules complete in this genome:
Formaldehyde assimilation, ribulose monophosphate pathway (M00345)
